A KEGG organism pathway
Organism: Eptesicus fuscus (big brown bat) (Eukaryotes > Animals > Mammals > Chiroptera)
Derived from the reference map by orthology, which does not show that the pathway is active here.

## Interactions and regulation (reference wiring, genes placed by orthology)
Corticosterone indirectly induces expression of PNPLA2.
PNPLA2 binds ABHD5.
TSHB/CGA activates 129148939 [TSHR].
129148939 [TSHR] activates GNAS/103285922 [GNAS].
GNAS/103285922 [GNAS] activates ADCY1 group (ADCY1, ADCY2, ADCY3, ADCY4, ADCY5, ADCY6, ADCY7, ADCY8, ADCY9).
ADCY1 group activates 3',5'-Cyclic AMP.
3',5'-Cyclic AMP activates PRKACB/PRKACA.
PRKACB/PRKACA activates PLIN1 and LIPE by phosphorylation.
L-Adrenaline activates ADRB1/ADRB2/ADRB3.
ADRB1/ADRB2/ADRB3 activates GNAS/103285922 [GNAS].
L-Noradrenaline activates ADRB1/ADRB2/ADRB3.
CIDEC binds PLIN1.
103299944 [FABP4] binds Fatty acid.
NPPA activates NPR1.
NPR1 activates 3',5'-Cyclic GMP.
3',5'-Cyclic GMP activates PRKG1/PRKG2.
PRKG1/PRKG2 activates PLIN1 and LIPE by phosphorylation.
INS activates INSR.
INSR activates IRS1/IRS2/IRS4.
INSR indirectly activates 103302027 [PLA2G16]/103302085 [PLA2G16]/103305316 [PLA2G16].
INSR indirectly represses expression of PNPLA2.
103302027 [PLA2G16]/103302085 [PLA2G16]/103305316 [PLA2G16] activates Arachidonate.
IRS1/IRS2/IRS4 activates PIK3CA group (PIK3CA, PIK3CD, PIK3CB, PIK3R3, PIK3R2, PIK3R1).
PIK3CA group indirectly activates AKT2/AKT3/AKT1.
AKT2/AKT3/AKT1 activates PDE3B.
Adenosine activates ADORA1.
ADORA1 activates GNAI3/GNAI1/GNAI2.
GNAI3/GNAI1/GNAI2 inhibits ADCY1 group.
Prostaglandin E2 activates PTGER3.
PTGER3 activates GNAI3/GNAI1/GNAI2.
NPY activates NPY1R.
NPY1R activates GNAI3/GNAI1/GNAI2.

## Genes
PTGS1 (103295694): prostaglandin G/H synthase 1 [K00509; EC 1.14.99.1]
PIK3CA (103286747): phosphatidylinositol 4,5-bisphosphate 3-kinase catalytic subunit alpha isoform [K00922; EC 2.7.1.153]
PIK3CD (103295411): phosphatidylinositol 4,5-bisphosphate 3-kinase catalytic subunit delta isoform isoform X1 [K00922; EC 2.7.1.153]
PIK3CB (103296140): phosphatidylinositol 4,5-bisphosphate 3-kinase catalytic subunit beta isoform isoform X1 [K00922; EC 2.7.1.153]
MGLL (103302354): monoglyceride lipase isoform X1 [K01054; EC 3.1.1.23]
PIK3R3 (103294784): phosphatidylinositol 3-kinase regulatory subunit gamma [K02649]
PIK3R2 (103299551): phosphatidylinositol 3-kinase regulatory subunit beta [K02649]
PIK3R1 (103305161): phosphatidylinositol 3-kinase regulatory subunit alpha isoform X1 [K02649]
ADRB1 (103288665): beta-1 adrenergic receptor [K04141]
ADRB2 (103295729): beta-2 adrenergic receptor [K04142]
ADRB3 (103290264): beta-3 adrenergic receptor [K04143]
NPY1R (103288638): neuropeptide Y receptor type 1 [K04204]
129148939: thyrotropin receptor-like [K04249]
PTGER3 (103284120): prostaglandin E2 receptor EP3 subtype [K04260]
ADORA1 (103302922): adenosine receptor A1 [K04265]
PRKACB (103284158): cAMP-dependent protein kinase catalytic subunit beta [K04345; EC 2.7.11.11]
PRKACA (103300989): cAMP-dependent protein kinase catalytic subunit alpha isoform X2 [K04345; EC 2.7.11.11]
AKT2 (103284312): RAC-beta serine/threonine-protein kinase isoform X2 [K04456; EC 2.7.11.1]
AKT3 (103293483): RAC-gamma serine/threonine-protein kinase [K04456; EC 2.7.11.1]
AKT1 (103301793): RAC-alpha serine/threonine-protein kinase isoform X1 [K04456; EC 2.7.11.1]
INS (103303257): insulin [K04526]
INSR (103295001): insulin receptor isoform X1 [K04527; EC 2.7.10.1]
GNAI3 (103291154): guanine nucleotide-binding protein G(i) subunit alpha-3 [K04630]
GNAI1 (103293295): guanine nucleotide-binding protein G(i) subunit alpha-1 isoform X1 [K04630]
GNAI2 (103298642): guanine nucleotide-binding protein G(i) subunit alpha-2 [K04630]
GNAS (103285782): guanine nucleotide-binding protein G(s) subunit alpha isoform X4 [K04632]
103285922: neuroendocrine secretory protein 55-like [K04632]
NPY (103291908): pro-neuropeptide Y [K05232]
TSHB (103291216): thyrotropin subunit beta [K05251]
IRS2 (103288306): insulin receptor substrate 2 isoform X4 [K07187]
LIPE (103303225): hormone-sensitive lipase isoform X1 [K07188; EC 3.1.1.79]
PRKG1 (103296371): cGMP-dependent protein kinase 1 isoform X1 [K07376; EC 2.7.11.12]
ADCY1 (103303616): adenylate cyclase type 1 [K08041; EC 4.6.1.1]
ADCY2 (103305103): adenylate cyclase type 2 [K08042; EC 4.6.1.1]
ADCY3 (103305553): adenylate cyclase type 3 [K08043; EC 4.6.1.1]
ADCY4 (103301470): adenylate cyclase type 4 [K08044; EC 4.6.1.1]
ADCY5 (103298761): adenylate cyclase type 5 [K08045; EC 4.6.1.1]
ADCY6 (103285248): adenylate cyclase type 6 isoform X1 [K08046; EC 4.6.1.1]
ADCY7 (103295862): adenylate cyclase type 7 [K08047; EC 4.6.1.1]
ADCY8 (103302409): adenylate cyclase type 8 [K08048; EC 4.6.1.1]
ADCY9 (103286155): adenylate cyclase type 9 isoform X1 [K08049; EC 4.6.1.1]
CGA (103290527): glycoprotein hormones alpha chain [K08522]
103299944: fatty acid-binding protein 4, adipocyte [K08753]
PLIN1 (103304380): perilipin-1 [K08768]
AQP7 (103286478): aquaporin-7 [K08771]
PTGS2 (103290037): prostaglandin G/H synthase 2 [K11987; EC 1.14.99.1]
NPR1 (103298936): atrial natriuretic peptide receptor 1 [K12323; EC 4.6.1.2]
NPPA (103295419): natriuretic peptides A [K12334]
PDE3B (103294603): cGMP-inhibited 3',5'-cyclic phosphodiesterase 3B [K13296; EC 3.1.4.17]
ABHD5 (103297745): 1-acylglycerol-3-phosphate O-acyltransferase ABHD5 isoform X1 [K13699; EC 2.3.1.51]
IRS1 (103289256): insulin receptor substrate 1 [K16172]
PNPLA2 (103302569): patatin-like phospholipase domain-containing protein 2 [K16816; EC 3.1.1.3]
103302027: phospholipase A and acyltransferase 3 [K16817; EC 3.1.1.32, 3.1.1.4]
103302085: phospholipase A and acyltransferase 3-like [K16817; EC 3.1.1.32, 3.1.1.4]
103305316: phospholipase A and acyltransferase 3-like [K16817; EC 3.1.1.32, 3.1.1.4]
IRS4 (103299461): insulin receptor substrate 4 [K17446]
PRKG2 (103287900): cGMP-dependent protein kinase 2 isoform X1 [K19477; EC 2.7.11.12]
CIDEC (103295447): cell death activator CIDE-C [K25878]

The pathway described above: Regulation of lipolysis in adipocytes - Eptesicus fuscus (big brown bat)
KEGG pathway efus04923
Class: Organismal Systems > Endocrine system
